# Acinetobacter sp. DUT-2

Carbohydrate-active enzymes of this genome, by CAZy family (locus or protein name [GenBank protein]).
Taxonomy ID: 1809055
Lineage: cellular organisms; Bacteria; Pseudomonadati; Pseudomonadota; Gammaproteobacteria; Moraxellales; Moraxellaceae; Acinetobacter; unclassified Acinetobacter
Glycoside Hydrolases (GH) in 12 proteins; GlycosylTransferases (GT) in 19 proteins; Carbohydrate Esterases (CE) in 4 proteins; Carbohydrate-Binding Modules (CBM) in 4 proteins

GH3
  A0J50_15015 [AMO41821.1]
GH23
  A0J50_04085 [AMO39931.1]
  A0J50_04070 [AMO39928.1]
GH23+CBM50+CBM50+CBM50+CBM50+CBM50+CBM50+CBM50+CBM50
  A0J50_12170 [AMO41321.1]
GH24
  A0J50_06795 [AMO40384.1]
GH103
  A0J50_17695 [AMO42256.1]
  A0J50_05475 [AMO40159.1]
GH108
  A0J50_11510 [AMO41209.1]
GHnc
  A0J50_04555 [AMO40010.1]
  A0J50_05470 [AMO40158.1]
GT2
  A0J50_11430 [AMO41199.1]
  A0J50_17385 [AMO42202.1]
  A0J50_12750 [AMO41424.1]
  A0J50_17365 [AMO42199.1]
  A0J50_06310 [AMO40303.1]
  A0J50_02730 [AMO39714.1]
  A0J50_17370 [AMO42200.1]
GT4
  A0J50_02720 [AMO39712.1]
  A0J50_15005 [AMO41819.1]
  A0J50_15330 [AMO41878.1]
GT19
  A0J50_09195 [AMO40808.1]
GT20
  A0J50_13490 [AMO41552.1]
GT28
  A0J50_00670 (MurG) [AMO39378.1]
GT51
  A0J50_01410 [AMO39496.1]
  A0J50_05645 [AMO40190.1]
  A0J50_12490 [AMO41378.1]
GT119
  A0J50_05480 [AMO40160.1]
  A0J50_16270 [AMO42025.1]
GTnc
  A0J50_17425 [AMO42208.1]
CE4
  A0J50_18300 [AMO42486.1]
  A0J50_00600 [AMO39366.1]
CE4+GH153
  A0J50_12755 [AMO41425.1]
CE11
  A0J50_00700 [AMO39384.1]
CBM50
  A0J50_13405 [AMO41535.1]
  A0J50_16835 [AMO42113.1]
CBM50+GH23
  A0J50_00535 [AMO42308.1]